EMBL GEMs Defluviitoga tunisiensis: 4 hydroxyphenylacetate catabolism
Organism: Defluviitoga tunisiensis
5 reactions and 1 gene.
The model file names no subsystems; reactions are grouped by the subsystem or pathway that their identifiers have in BiGG, VMH, KEGG or MetaCyc, so a group may be only a fragment of its pathway.

1. 4 hydroxyphenylacetate 3 monooxygenase FADH2 (4HOXPACMOF), EC 1.14.14.9
   FADH2 + O2 + 4-Hydroxyphenylacetate => FAD + H2O + 3-4-Dihydroxyphenylacetate  (cytosol)

2. 3 4 dihydroxyphenylacetate 2 3 dioxygenase (DHPDO), EC 1.13.11.15
   O2 + 3-4-Dihydroxyphenylacetate => H+ + 2-Hydroxy-5-carboxymethylmuconate-Semialdehyde  (cytosol)

3. 5 carboxy 2 oxohept 3 enedioate decarboxylation (OPTCCL)
   H+ + 5-Carboxy-2-oxohept-3-enedioate => CO2 + 2-Hydroxyhepta-2-4-dienedioate  (cytosol)
   Genes: WP_045087328.1

4. 2hh24dd hydratase (2HH24DDH)
   H2O + 2-Hydroxyhepta-2-4-dienedioate => 4-Hydroxy-2-ketopimelate  (cytosol)

5. 4h2kpi Lyase (4H2KPILY), EC 4.1.2.52
   4-Hydroxy-2-ketopimelate => Pyruvate + Succinic semialdehyde  (cytosol)